L-histidine biosynthesis in Allobosea vaviloviae

Class: Amino-acid biosynthesis. Proteins placed by automatic annotation (unreviewed entries).

Sub-pathway: L-histidine from 5-phospho-alpha-D-ribose 1-diphosphate
Step 1 of 9: ATP phosphoribosyltransferase (EC 2.4.2.17). Genes: AE618_02885 (A0A0N1FH17), BHK69_12040 (A0A1D7U152)
  1-(5-phospho-beta-D-ribosyl)-ATP + diphosphate = 5-phospho-alpha-D-ribose 1-diphosphate + ATP [RHEA:18473]
Step 2 of 9: phosphoribosyl-ATP diphosphatase (EC 3.6.1.31). Genes: AE618_02725 (A0A0N1FHC2), hisE (AE618_18075, A0A0N1N328), hisE (BHK69_04895, A0A1D7TXQ5), BHK69_29340 (A0A1D7U9M9)
  1-(5-phospho-beta-D-ribosyl)-ATP + H2O = 1-(5-phospho-beta-D-ribosyl)-5'-AMP + diphosphate + H(+) [RHEA:22828]
Step 3 of 9: phosphoribosyl-AMP cyclohydrolase (EC 3.5.4.19); phosphoribosyl-ATP diphosphatase (EC 3.6.1.31). Genes: hisI (AE618_24540, A0A0N1EZK1), BHK69_30565 (A0A1D7UCF2)
  1-(5-phospho-beta-D-ribosyl)-5'-AMP + H2O = 1-(5-phospho-beta-D-ribosyl)-5-[(5-phospho-beta-D-ribosylamino)methylideneamino]imidazole-4-carboxamide [RHEA:20049]
  1-(5-phospho-beta-D-ribosyl)-ATP + H2O = 1-(5-phospho-beta-D-ribosyl)-5'-AMP + diphosphate + H(+) [RHEA:22828]
Step 4 of 9: 1-(5-phosphoribosyl)-5-[(5-phosphoribosylamino)methylideneamino]imidazole-4-carboxamide isomerase (EC 5.3.1.16). Genes: hisA (AE618_17915, A0A0N1FGU2), hisA (BHK69_04880, A0A1D7U9X1)
  1-(5-phospho-beta-D-ribosyl)-5-[(5-phospho-beta-D-ribosylamino)methylideneamino]imidazole-4-carboxamide = 5-[(5-phospho-1-deoxy-D-ribulos-1-ylimino)methylamino]-1-(5-phospho-beta-D-ribosyl)imidazole-4-carboxamide [RHEA:15469]
Step 5 of 9: imidazole glycerol-phosphate synthase (EC 4.3.2.10). Genes: hisF (AE618_18080, A0A0N0MAJ6), hisF (BHK69_04890, A0A1D7TXT1)
  5-[(5-phospho-1-deoxy-D-ribulos-1-ylimino)methylamino]-1-(5-phospho-beta-D-ribosyl)imidazole-4-carboxamide + L-glutamine = D-erythro-1-(imidazol-4-yl)glycerol 3-phosphate + 5-amino-1-(5-phospho-beta-D-ribosyl)imidazole-4-carboxamide + L-glutamate + H(+) [RHEA:24793]
Step 5 of 9: imidazole glycerol-phosphate synthase (EC 4.3.2.10); glutaminase (EC 3.5.1.2). Genes: hisH (AE618_17910, A0A0N0MBD1), hisH (BHK69_04875, A0A1D7TXR0)
  5-[(5-phospho-1-deoxy-D-ribulos-1-ylimino)methylamino]-1-(5-phospho-beta-D-ribosyl)imidazole-4-carboxamide + L-glutamine = D-erythro-1-(imidazol-4-yl)glycerol 3-phosphate + 5-amino-1-(5-phospho-beta-D-ribosyl)imidazole-4-carboxamide + L-glutamate + H(+) [RHEA:24793]
  L-glutamine + H2O = L-glutamate + NH4(+) [RHEA:15889]
Step 6 of 9: imidazoleglycerol-phosphate dehydratase (EC 4.2.1.19). Genes: hisB (AE618_17900, A0A0N1F3R9), hisB (BHK69_04865, A0A1D7TXR2)
  D-erythro-1-(imidazol-4-yl)glycerol 3-phosphate = 3-(imidazol-4-yl)-2-oxopropyl phosphate + H2O [RHEA:11040]
Step 7 of 9: histidinol-phosphate transaminase (EC 2.6.1.9). Genes: hisC (AE618_05850, A0A0N1F636), hisC (BHK69_10215, A0A1D7U0A7), hisC (BHK69_29265, A0A1D7U9D8)
  L-histidinol phosphate + 2-oxoglutarate = 3-(imidazol-4-yl)-2-oxopropyl phosphate + L-glutamate [RHEA:23744]
Step 8 of 9: histidinol-phosphatase (EC 3.1.3.15). Genes: AE618_20610 (A0A0N1F1N8), BHK69_00970 (A0A1D7TVV8)
  L-histidinol phosphate + H2O = L-histidinol + phosphate [RHEA:14465]
Step 9 of 9: histidinol dehydrogenase (EC 1.1.1.23). Genes: hisD (AE618_06135, A0A0N0MCA9), hisD (BHK69_25665, A0A1D7U7R1)
  L-histidinol + 2 NAD(+) + H2O = L-histidine + 2 NADH + 3 H(+) [RHEA:20641]
